One subsystem of Path2Models BMID000000141814, a genome-scale metabolic model of Trypanosoma brucei brucei (strain 927/4 GUTat10.1): 4 reactions and 6 genes.
The model assigns no subsystems; reactions are grouped by the KEGG pathway of their KEGG reaction, so a group may be only a fragment of its pathway. Arrows are two-way because the pipeline did not curate directions.

reaction | equation | compartment | EC | gene rule | PMID
D-Ribulose-5-phosphate 3-epimerase | D-xylulose 5-phosphate(2-) ⇌ D-ribulose 5-phosphate(2-) | intracellular | 5.1.3.1 | Tb10_389_1530 or MetaCyc_TB10_389_1530_MONOMER | -
UTP:alpha-D-glucose-1-phosphate uridylyltransferase | H(+) + diphosphate(3-) + UDP-D-glucose(2-) ⇌ H(+) + UTP (3-) + alpha-D-glucose 1-phosphate(2-) | intracellular | 2.7.7.9 | Tb10_389_0330 or MetaCyc_TB10_389_0330_MONOMER | -
2,5-dioxopentanoate:NADP+ 5-oxidoreductase | H2O + NADP(+) + 2,5-dioxopentanoate ⇌ 2 H(+) + 2-oxoglutarate + NADPH | intracellular | 1.2.1.-, 1.2.1.26, 1.2.1.3 | Tb927_6_3050 or Tb927_6_4210 | -
UDP-glucose:NAD+ 6-oxidoreductase | H2O + UDP-D-glucose(2-) + 2 NAD(+) ⇌ 3 H(+) + 2 NADH(2-) + UDP-alpha-D-glucuronate(3-) | intracellular | 1.1.1.22 | - | -

Subsystem: Pentose and glucuronate interconversions